One subsystem of EMBL GEMs Myroides profundi D25, a genome-scale metabolic model of Myroides profundi D25: 19 reactions and 16 genes.
The model file names no subsystems; reactions are grouped by the subsystem or pathway that their identifiers have in BiGG, VMH, KEGG or MetaCyc, so a group may be only a fragment of its pathway.

1. 3-hydroxyisobutyryl-CoA hydrolase, EC 3.1.2.4
   H2O + (S)-3-Hydroxyisobutyryl-CoA → CoA + H+ + 3-Hydroxy-2-methylpropanoate  (cytosol)

2. Acetolactate synthase, EC 2.2.1.6
   H+ + 2 Pyruvate → (S)-2-Acetolactate + CO2  (cytosol)
   Genes: WP_041892855.1 or (WP_041892853.1 and WP_041892855.1)

3. Ketol-acid reductoisomerase (2,3-dihydroxy-3-methylbutanoate), EC 1.1.1.86
   (R)-2,3-Dihydroxy-3-methylbutanoate + NADP+ ⇌ (S)-2-Acetolactate + H+ + NADPH  (cytosol)

4. Acyl CoA dehydrogenase  isobutyryl CoA, EC 1.3.99.2
   O2 + 2 Isobutyryl-CoA → 2 H2O + 2 2-Methylprop-2-enoyl-CoA  (cytosol)
   Genes: WP_006259611.1 or WP_041890824.1 or WP_041894086.1

5. Dihydroxy-acid dehydratase (2,3-dihydroxy-3-methylbutanoate), EC 4.2.1.9
   (R)-2,3-Dihydroxy-3-methylbutanoate → 3-Methyl-2-oxobutanoate + H2O  (cytosol)
   Genes: WP_041892858.1

6. 2-isopropylmalate synthase, EC 2.3.3.13
   3-Methyl-2-oxobutanoate + Acetyl-CoA + H2O → 3-Carboxy-3-hydroxy-4-methylpentanoate + CoA + H+  (cytosol)
   Genes: WP_052472639.1

7. 2-isopropylmalate hydratase, EC 4.2.1.33
   2-Isopropylmaleate + H2O ⇌ 3-Carboxy-3-hydroxy-4-methylpentanoate  (cytosol)
   Genes: WP_041889668.1 or (WP_041889668.1 and WP_041895166.1)

8. Valine dehydrogenase, EC 1.4.1.23, 1.4.1.9
   H2O + NAD+ + L-Valine ⇌ 3-Methyl-2-oxobutanoate + H+ + NADH + Ammonium  (cytosol)
   Genes: WP_041888845.1

9. Valine transaminase, EC 2.6.1.6
   2-Oxoglutarate + L-Valine ⇌ 3-Methyl-2-oxobutanoate + L-Glutamate  (cytosol)
   Genes: WP_041889491.1 or WP_041893102.1

10. Isoleucine transaminase, EC 2.6.1.42
   2-Oxoglutarate + L-Isoleucine ⇌ (S)-3-Methyl-2-oxopentanoate + L-Glutamate  (cytosol)
   Genes: WP_041889491.1 or WP_041893102.1

11. Leucine transaminase, EC 2.6.1.67
   2-Oxoglutarate + L-Leucine ⇌ 4-Methyl-2-oxopentanoate + L-Glutamate  (cytosol)
   Genes: WP_041889491.1 or WP_041893102.1

12. L leucine dehydrogenase, EC 1.4.1.9
   H2O + L-Leucine + NAD+ ⇌ 4-Methyl-2-oxopentanoate + H+ + NADH + Ammonium  (cytosol)
   Genes: WP_041888845.1

13. 3-isopropylmalate dehydrogenase, EC 1.1.1.85
   3-Carboxy-2-hydroxy-4-methylpentanoate + NAD+ → 3-Carboxy-4-methyl-2-oxopentanoate + H+ + NADH  (cytosol)
   Genes: WP_041889665.1

14. 2-Oxo-4-methyl-3-carboxypentanoate decarboxylation, EC 1.1.1.85
   3-Carboxy-4-methyl-2-oxopentanoate + H+ → 4-Methyl-2-oxopentanoate + CO2  (cytosol)
   Genes: WP_041889665.1 (can also be spontaneous)

15. 3-isopropylmalate dehydratase, EC 4.2.1.33
   3-Carboxy-2-hydroxy-4-methylpentanoate ⇌ 2-Isopropylmaleate + H2O  (cytosol)
   Genes: WP_041889668.1 or (WP_041889668.1 and WP_041895166.1)

16. L-threonine deaminase, EC 4.3.1.19
   L-Threonine → 2-Oxobutanoate + Ammonium  (cytosol)
   Genes: WP_041889590.1 or WP_041889906.1 or WP_041892849.1

17. 2-aceto-2-hydroxybutanoate synthase, EC 2.2.1.6
   2-Oxobutanoate + H+ + Pyruvate → (S)-2-Aceto-2-hydroxybutanoate + CO2  (cytosol)
   Genes: WP_041892853.1 and WP_041892855.1

18. Ketol-acid reductoisomerase (2-Acetolactate), EC 1.1.1.86
   (S)-2-Aceto-2-hydroxybutanoate + H+ + NADPH ⇌ (R)-2,3-Dihydroxy-3-methylpentanoate + NADP+  (cytosol)

19. Dihydroxy-acid dehydratase (2,3-dihydroxy-3-methylpentanoate), EC 4.2.1.9
   (R)-2,3-Dihydroxy-3-methylpentanoate → (S)-3-Methyl-2-oxopentanoate + H2O  (cytosol)
   Genes: WP_041892858.1

Genes: WP_041892853.1, WP_041892855.1, WP_006259611.1, WP_041890824.1, WP_041894086.1, WP_041892858.1, WP_041889491.1, WP_041893102.1, WP_041889665.1, WP_041889668.1, WP_041895166.1, WP_052472639.1, WP_041888845.1, WP_041889590.1, WP_041889906.1, WP_041892849.1

Subsystem: Valine, leucine, and isoleucine metabolism